Pathway: Phenylalanine, tyrosine and tryptophan biosynthesis - Dissulfurispira thermophila
KEGG pathway dtp00400
Organism: Dissulfurispira thermophila (Prokaryotes > Bacteria > Nitrospirota > Dissulfurispira)
Derived from the reference map by orthology, which does not show that the pathway is active here.
Class: Metabolism > Amino acid metabolism

## Shikimate pathway, phosphoenolpyruvate + erythrose-4P => chorismate (module M00022, complete in this genome)
1. Phosphoenolpyruvate + D-Erythrose 4-phosphate => 2-Dehydro-3-deoxy-D-arabino-heptonate 7-phosphate. Phosphoenolpyruvate + D-Erythrose 4-phosphate + H2O <=> 2-Dehydro-3-deoxy-D-arabino-heptonate 7-phosphate + Orthophosphate (R01826, EC 2.5.1.54). Catalysed by 3-deoxy-7-phosphoheptulonate synthase: aroF2 (JZK55_03070).
2. 2-Dehydro-3-deoxy-D-arabino-heptonate 7-phosphate => 3-Dehydroquinate. 2-Dehydro-3-deoxy-D-arabino-heptonate 7-phosphate <=> 3-Dehydroquinate + Orthophosphate (R03083, EC 4.2.3.4). Catalysed by 3-dehydroquinate synthase: aroB (JZK55_20610).
3. 3-Dehydroquinate <=> 3-Dehydroshikimate. 3-Dehydroquinate <=> 3-Dehydroshikimate + H2O (R03084, EC 4.2.1.10). Catalysed by 3-dehydroquinate dehydratase I: aroD (JZK55_20860).
4. 3-Dehydroshikimate <=> Shikimate. Shikimate + NADP+ <=> 3-Dehydroshikimate + NADPH + H+ (R02413, EC 1.1.1.25). Catalysed by shikimate dehydrogenase: aroE (JZK55_18850).
5. Shikimate => Shikimate 3-phosphate. ATP + Shikimate <=> ADP + Shikimate 3-phosphate (R02412, EC 2.7.1.71). Catalysed by shikimate kinase: aroK (JZK55_20620).
6. Shikimate 3-phosphate <=> 5-O-(1-Carboxyvinyl)-3-phosphoshikimate. Phosphoenolpyruvate + Shikimate 3-phosphate <=> Orthophosphate + 5-O-(1-Carboxyvinyl)-3-phosphoshikimate (R03460, EC 2.5.1.19). Catalysed by 3-phosphoshikimate 1-carboxyvinyltransferase: aroA (JZK55_03090).
7. 5-O-(1-Carboxyvinyl)-3-phosphoshikimate => Chorismate. 5-O-(1-Carboxyvinyl)-3-phosphoshikimate <=> Chorismate + Orthophosphate (R01714, EC 4.2.3.5). Catalysed by chorismate synthase: aroC (JZK55_15720).

## Tryptophan biosynthesis, chorismate => tryptophan (module M00023, complete in this genome)
1. Chorismate => Anthranilate. Chorismate + Ammonia <=> Anthranilate + Pyruvate + H2O (R00985, EC 4.1.3.27). Catalysed by anthranilate synthase component I: trpE (JZK55_01970); anthranilate synthase component II: JZK55_01960. Alternatively: Chorismate + L-Glutamine <=> Anthranilate + Pyruvate + L-Glutamate (R00986, EC 4.1.3.27). Catalysed by anthranilate synthase component I: trpE; anthranilate synthase component II: JZK55_01960.
2. Anthranilate <=> N-(5-Phospho-D-ribosyl)anthranilate. N-(5-Phospho-D-ribosyl)anthranilate + Diphosphate <=> Anthranilate + 5-Phospho-alpha-D-ribose 1-diphosphate (R01073, EC 2.4.2.18). Catalysed by anthranilate phosphoribosyltransferase: trpD (JZK55_01950).
3. N-(5-Phospho-D-ribosyl)anthranilate <=> 1-(2-Carboxyphenylamino)-1-deoxy-D-ribulose 5-phosphate (R03509, EC 5.3.1.24). Catalysed by phosphoribosylanthranilate isomerase: trpF (JZK55_22290).
4. 1-(2-Carboxyphenylamino)-1-deoxy-D-ribulose 5-phosphate <=> Indoleglycerol phosphate. 1-(2-Carboxyphenylamino)-1-deoxy-D-ribulose 5-phosphate <=> Indoleglycerol phosphate + CO2 + H2O (R03508, EC 4.1.1.48). Catalysed by indole-3-glycerol phosphate synthase: trpC (JZK55_19540).
5. Indoleglycerol phosphate <=> L-Tryptophan. L-Serine + Indoleglycerol phosphate <=> L-Tryptophan + D-Glyceraldehyde 3-phosphate + H2O (R02722, EC 4.2.1.20). Catalysed by tryptophan synthase alpha chain: trpA (JZK55_22320); tryptophan synthase beta chain: trpB_2 (JZK55_22310); tryptophan synthase beta chain: trpB_1 (JZK55_22300).

## Further reactions
  Chorismate <=> Prephenate (R01715, EC 5.4.99.5). Catalysed by chorismate mutase / prephenate dehydratase: JZK55_03050.
  Prephenate => Phenylpyruvate. Prephenate <=> Phenylpyruvate + H2O + CO2 (R01373, EC 4.2.1.51). Catalysed by chorismate mutase / prephenate dehydratase: JZK55_03050.
  Phenylpyruvate <=> L-Phenylalanine. L-Phenylalanine + 2-Oxoglutarate <=> Phenylpyruvate + L-Glutamate (R00694, EC 2.6.1.1, 2.6.1.9). Catalysed by aspartate aminotransferase: JZK55_16380; histidinol-phosphate aminotransferase: hisC_1 (JZK55_03060), hisC_2 (JZK55_07180).
  3-(4-Hydroxyphenyl)pyruvate <=> L-Tyrosine. L-Tyrosine + 2-Oxoglutarate <=> 3-(4-Hydroxyphenyl)pyruvate + L-Glutamate (R00734, EC 2.6.1.1, 2.6.1.9). Catalysed by aspartate aminotransferase: JZK55_16380; histidinol-phosphate aminotransferase: hisC_1, hisC_2.
  L-Arogenate => L-Phenylalanine. L-Arogenate <=> L-Phenylalanine + H2O + CO2 (R00691, EC 4.2.1.51). Catalysed by chorismate mutase / prephenate dehydratase: JZK55_03050.
  Indoleglycerol phosphate <=> Indole. Indoleglycerol phosphate <=> Indole + D-Glyceraldehyde 3-phosphate (R02340, EC 4.2.1.20). Catalysed by tryptophan synthase alpha chain: trpA; tryptophan synthase beta chain: trpB_2; tryptophan synthase beta chain: trpB_1.
  Indole => L-Tryptophan. L-Serine + Indole <=> L-Tryptophan + H2O (R00674, EC 4.2.1.20). Catalysed by tryptophan synthase alpha chain: trpA; tryptophan synthase beta chain: trpB_2; tryptophan synthase beta chain: trpB_1.

## Modules complete in this genome
  Shikimate pathway, phosphoenolpyruvate + erythrose-4P => chorismate (M00022)
  Tryptophan biosynthesis, chorismate => tryptophan (M00023)
